A KEGG organism pathway
Organism: Acetobacter senegalensis (Prokaryotes > Bacteria > Alphaproteobacteria > Acetobacter)
Projected from a reference pathway through KEGG orthologs, so not all of it need apply to this organism.

Reaction sequence 1
1) L-Glutamate => L-Glutamyl 5-phosphate. ATP + L-Glutamate <=> ADP + L-Glutamyl 5-phosphate (R00239, EC 2.7.2.11). Catalysed by glutamate 5-kinase: proB (ASN_592).
2) L-Glutamyl 5-phosphate => L-Glutamate 5-semialdehyde. L-Glutamate 5-semialdehyde + Orthophosphate + NADP+ <=> L-Glutamyl 5-phosphate + NADPH + H+ (R03313, EC 1.2.1.41). Catalysed by glutamate-5-semialdehyde dehydrogenase: proA (ASN_2032).
3) L-Glutamate 5-semialdehyde <=> (S)-1-Pyrroline-5-carboxylate. L-Glutamate 5-semialdehyde <=> (S)-1-Pyrroline-5-carboxylate + H2O (R03314). Non-enzymatic.
4) (S)-1-Pyrroline-5-carboxylate <=> L-Proline. L-Proline + NADP+ <=> (S)-1-Pyrroline-5-carboxylate + NADPH + H+ (R01251, EC 1.5.1.2). Catalysed by pyrroline-5-carboxylate reductase: proC (ASN_1677).

Reaction sequence 2
1) L-Proline => (S)-1-Pyrroline-5-carboxylate. L-Proline + Quinone <=> (S)-1-Pyrroline-5-carboxylate + Hydroquinone (R01253, EC 1.5.5.2). Catalysed by RHH-type transcriptional regulator, proline utilization regulon repressor / proline dehydrogenase / delta 1-pyrroline-5-carboxylate dehydrogenase: putA (ASN_2931).
2) (S)-1-Pyrroline-5-carboxylate <=> L-Glutamate 5-semialdehyde. L-Glutamate 5-semialdehyde <=> (S)-1-Pyrroline-5-carboxylate + H2O (R03314). Non-enzymatic.
3) L-Glutamate 5-semialdehyde => L-Glutamate. L-Glutamate 5-semialdehyde + NADP+ + H2O <=> L-Glutamate + NADPH + H+ (R13148, EC 1.2.1.88). Catalysed by RHH-type transcriptional regulator, proline utilization regulon repressor / proline dehydrogenase / delta 1-pyrroline-5-carboxylate dehydrogenase: putA.

Reaction sequence 3 (genes listed for only part of it)
1) L-Arginine => Agmatine. Reaction R00566. No gene is listed for this step.
2) Agmatine => Putrescine. Reaction R01157. No gene is listed for this step.
3) New starting compound: S-Adenosyl-L-methionine => S-Adenosylmethioninamine. S-Adenosyl-L-methionine + H+ <=> S-Adenosylmethioninamine + CO2 (R00178, EC 4.1.1.50). Catalysed by S-adenosylmethionine decarboxylase: ASN_1115.
4) S-Adenosylmethioninamine + Putrescine => Spermidine. S-Adenosylmethioninamine + Putrescine <=> 5'-Methylthioadenosine + Spermidine (R01920, EC 2.5.1.16). Catalysed by spermidine synthase: speE (ASN_1114).

Reaction sequence 4 (genes listed for only part of it)
1) Putrescine => N-Acetylputrescine. Reaction R01156. No gene is listed for this step.
2) N-Acetylputrescine => N4-Acetylaminobutanal. N-Acetylputrescine + H2O + Oxygen <=> N4-Acetylaminobutanal + Ammonia + Hydrogen peroxide (R04025, EC 1.4.3.4). Catalysed by monoamine oxidase: ASN_2204.
3) N4-Acetylaminobutanal => 4-Acetamidobutanoate. N4-Acetylaminobutanal + NAD+ + H2O <=> 4-Acetamidobutanoate + NADH + H+ (R05050, EC 1.2.1.3). Catalysed by aldehyde dehydrogenase (NAD+): ASN_2160.
4) 4-Acetamidobutanoate => 4-Aminobutanoate. Reaction R01987. No gene is listed for this step.

Further reactions
* (S)-1-Pyrroline-5-carboxylate <=> L-Proline. L-Proline + NAD+ <=> (S)-1-Pyrroline-5-carboxylate + NADH + H+ (R01248, EC 1.5.1.2). Catalysed by pyrroline-5-carboxylate reductase: proC.
* L-Ornithine => Putrescine. L-Ornithine <=> Putrescine + CO2 (R00670, EC 4.1.1.17). Catalysed by ornithine decarboxylase: speF (ASN_1233).
* 4-Guanidinobutanamide => 4-Guanidinobutanoate. 4-Guanidinobutanamide + H2O <=> 4-Guanidinobutanoate + Ammonia (R03180, EC 3.5.1.4). Catalysed by amidase: gatA (ASN_2554).
* 4-Aminobutyraldehyde => 4-Aminobutanoate. 4-Aminobutyraldehyde + NADP+ + H2O <=> 4-Aminobutanoate + NADPH + H+ (R01986, EC 1.2.1.3). Catalysed by aldehyde dehydrogenase (NAD+): ASN_2160.
* 4-Aminobutyraldehyde => 4-Aminobutanoate. 4-Aminobutyraldehyde + NAD+ + H2O <=> 4-Aminobutanoate + NADH + H+ (R02549, EC 1.2.1.3). Catalysed by aldehyde dehydrogenase (NAD+): ASN_2160.
* Spermidine => 4-Aminobutyraldehyde. Spermidine + Oxygen + H2O <=> 1,3-Diaminopropane + 4-Aminobutyraldehyde + Hydrogen peroxide (R01914, EC 1.5.99.6). Catalysed by spermidine dehydrogenase: spdH (ASN_2151).
* Spermidine => 4-Aminobutyraldehyde. Spermidine + Acceptor + H2O <=> 1,3-Diaminopropane + 4-Aminobutyraldehyde + Reduced acceptor (R01915, EC 1.5.99.6). Catalysed by spermidine dehydrogenase: spdH.
* Creatinine <=> Creatine. Creatinine + H2O <=> Creatine (R01884, EC 3.5.2.10). Catalysed by creatinine amidohydrolase: ASN_1603, ASN_1619.
* L-Glutamate 5-semialdehyde => L-Glutamate. L-Glutamate 5-semialdehyde + NAD+ + H2O <=> L-Glutamate + NADH + H+ (R00245, EC 1.2.1.88). Catalysed by RHH-type transcriptional regulator, proline utilization regulon repressor / proline dehydrogenase / delta 1-pyrroline-5-carboxylate dehydrogenase: putA.
* (S)-1-Pyrroline-5-carboxylate => L-Glutamate. (S)-1-Pyrroline-5-carboxylate + NAD+ + 2 H2O <=> L-Glutamate + NADH + H+ (R00707, EC 1.2.1.88). Catalysed by RHH-type transcriptional regulator, proline utilization regulon repressor / proline dehydrogenase / delta 1-pyrroline-5-carboxylate dehydrogenase: putA.
* L-1-Pyrroline-3-hydroxy-5-carboxylate => Hydroxyproline. Hydroxyproline + NAD+ <=> L-1-Pyrroline-3-hydroxy-5-carboxylate + NADH + H+ (R03291, EC 1.5.1.2). Catalysed by pyrroline-5-carboxylate reductase: proC.
* L-1-Pyrroline-3-hydroxy-5-carboxylate => Hydroxyproline. Hydroxyproline + NADP+ <=> L-1-Pyrroline-3-hydroxy-5-carboxylate + NADPH + H+ (R03293, EC 1.5.1.2). Catalysed by pyrroline-5-carboxylate reductase: proC.
* L-4-Hydroxyglutamate semialdehyde => L-erythro-4-Hydroxyglutamate. L-erythro-4-Hydroxyglutamate + NADH + H+ <=> L-4-Hydroxyglutamate semialdehyde + NAD+ + H2O (R05051, EC 1.2.1.88). Catalysed by RHH-type transcriptional regulator, proline utilization regulon repressor / proline dehydrogenase / delta 1-pyrroline-5-carboxylate dehydrogenase: putA.
* L-erythro-4-Hydroxyglutamate => (4R)-4-Hydroxy-2-oxoglutarate. L-erythro-4-Hydroxyglutamate + 2-Oxoglutarate <=> (4R)-4-Hydroxy-2-oxoglutarate + L-Glutamate (R05052, EC 2.6.1.1). Catalysed by aspartate aminotransferase: aatA (ASN_689), aatA (ASN_690), aatA (ASN_3275); aspartate aminotransferase: tatA (ASN_1331).
* L-1-Pyrroline-3-hydroxy-5-carboxylate => L-erythro-4-Hydroxyglutamate. L-1-Pyrroline-3-hydroxy-5-carboxylate + NAD+ + 2 H2O <=> L-erythro-4-Hydroxyglutamate + NADH + H+ (R04444, EC 1.2.1.88). Catalysed by RHH-type transcriptional regulator, proline utilization regulon repressor / proline dehydrogenase / delta 1-pyrroline-5-carboxylate dehydrogenase: putA.
* L-1-Pyrroline-3-hydroxy-5-carboxylate => L-erythro-4-Hydroxyglutamate. L-1-Pyrroline-3-hydroxy-5-carboxylate + NADP+ + 2 H2O <=> L-erythro-4-Hydroxyglutamate + NADPH + H+ (R04445, EC 1.2.1.88). Catalysed by RHH-type transcriptional regulator, proline utilization regulon repressor / proline dehydrogenase / delta 1-pyrroline-5-carboxylate dehydrogenase: putA.
* 1-Pyrroline-2-carboxylate => L-Proline. L-Proline + NAD+ <=> 1-Pyrroline-2-carboxylate + NADH + H+ (R01246, EC 1.5.1.1). Catalysed by 1-piperideine-2-carboxylate/1-pyrroline-2-carboxylate reductase [NAD(P)H]: ocd (ASN_1466).
* 1-Pyrroline-2-carboxylate => L-Proline. L-Proline + NADP+ <=> 1-Pyrroline-2-carboxylate + NADPH + H+ (R01249, EC 1.5.1.1). Catalysed by 1-piperideine-2-carboxylate/1-pyrroline-2-carboxylate reductase [NAD(P)H]: ocd.
* Peptide => L-Proline. Peptide + H2O <=> L-Proline + Peptide (R00135, EC 3.4.11.5). Catalysed by proline iminopeptidase: pip (ASN_472).

Name of this pathway: Arginine and proline metabolism - Acetobacter senegalensis
KEGG pathway asz00330
Class: Metabolism > Amino acid metabolism

Modules complete in this genome
* Proline biosynthesis, glutamate => proline (M00015)
* Proline degradation, proline => glutamate (M00970)
